Path2Models BMID000000141615: Taurine and hypotaurine metabolism
Organism: Treponema paraluiscuniculi (strain Cuniculi A)
3 reactions and 5 genes.
The model assigns no subsystems; reactions are grouped by the KEGG pathway of their KEGG reaction, so a group may be only a fragment of its pathway. Arrows are two-way because the pipeline did not curate directions.

reaction | equation | compartment | EC | gene rule | PMID
acetyl-CoA:phosphate acetyltransferase | CoA + acetyl phosphate(2-) ⇌ acetyl-CoA(4-) + phosphate | intracellular | 2.3.1.8 | TPCCA_0094 or MetaCyc_GJC6_97_MONOMER | -
ATP:acetate phosphotransferase | acetyl phosphate(2-) + ADP ⇌ acetate + ATP | intracellular | 2.7.2.1, 2.7.2.15 | TPCCA_0476 or MetaCyc_GJC6_487_MONOMER | -
L-glutamate:NAD+ oxidoreductase (deaminating) | H2O + NAD(+) + L-glutamate ⇌ H(+) + NADH(2-) + NH4(+) + 2-oxoglutarate | intracellular | 1.4.1.2, 1.4.1.3, 1.4.1.4 | TPCCA_0735 | -